N(7)-methylguanine-tRNA biosynthesis in Peptoniphilus lacrimalis 315-B

Class: tRNA modification. Proteins placed by automatic annotation (unreviewed entries).

Member: tRNA (guanine(46)-N(7))-methyltransferase (EC 2.1.1.33). Genes: trmB (HMPREF0628_0175, D1VUU1)
  guanosine(46) in tRNA + S-adenosyl-L-methionine = N(7)-methylguanosine(46) in tRNA + S-adenosyl-L-homocysteine [RHEA:42708]
